Roseitalea-porphyridii (paromita98/RECONSTRUCTION-OF-GENOME-SCALE-METABOLIC-MODEL): UDP-alpha-D-glucose biosynthesis I
Organism: Roseitalea porphyridii
6 reactions and 2 genes.

- UTP + Glucose-1-phosphate ⇌ PPi + UDP-glucose in the cytosol. UTP:alpha-D-glucose-1-phosphate uridylyltransferase (EC 2.7.7.64, 2.7.7.9), encoded by NZ_CP036532_1_3080191_3079340.
- Glucose-1-phosphate ⇌ D-glucose-6-phosphate in the cytosol. alpha-D-Glucose 1-phosphate 1,6-phosphomutase (EC 5.4.2.2, 2.7.5.1), no gene assigned.
- Ribose 1-phosphate ⇌ ribose-5-phosphate in the cytosol. D-Ribose 1,5-phosphomutase (EC 5.4.2.7, 2.7.5.6), encoded by NZ_CP036532_1_697046_695862.
- alpha-D-Hexose 1-phosphate ⇌ alpha-D-Hexose 6-phosphate in the cytosol. alpha-D-Hexose 1-phosphate 1,6-phosphomutase (EC 5.4.2.2, 2.7.5.1), no gene assigned.
- Glucose-1-phosphate ⇌ beta-D-Glucose 6-phosphate in the cytosol. alpha-D-glucose 1,6-phosphomutase (EC 5.4.2.2, 2.7.5.1), no gene assigned.
- Ribose 1-phosphate ⇌ alpha-D-Ribose 5-phosphate in the cytosol. D-Ribose 1,5-phosphomutase (EC 5.4.2.7, 2.7.5.6), encoded by NZ_CP036532_1_697046_695862.